Organism: Chromobacterium paludis. Proteins placed by automatic annotation (unreviewed entries).

Sub-pathway: isocitrate from oxaloacetate
Step 1 of 2: citrate synthase (unknown stereospecificity) (EC 2.3.3.16); citrate (Si)-synthase (EC 2.3.3.1). Genes: gltA (FYK34_00980, A0A5C1DC75)
  oxaloacetate + acetyl-CoA + H2O = citrate + CoA + H(+) [RHEA:16845]
Step 1 of 2: citrate synthase (unknown stereospecificity) (EC 2.3.3.16); citrate (Si)-synthase (EC 2.3.3.1); 2-methylcitrate synthase (EC 2.3.3.5). Genes: prpC (FYK34_05200, A0A5C1DER7)
  oxaloacetate + acetyl-CoA + H2O = citrate + CoA + H(+) [RHEA:16845]
  propanoyl-CoA + oxaloacetate + H2O = (2S,3S)-2-methylcitrate + CoA + H(+) [RHEA:23780]
Step 2 of 2: aconitate hydratase (EC 4.2.1.3). Genes: acnA (FYK34_13505, A0A5C1DIR7)
  citrate = D-threo-isocitrate [RHEA:10336]
Step 2 of 2: aconitate hydratase (EC 4.2.1.3); 2-methylisocitrate dehydratase (EC 4.2.1.99). Genes: acnB (FYK34_06750, A0A5C1DET8)
  citrate = D-threo-isocitrate [RHEA:10336]
  (2S,3R)-3-hydroxybutane-1,2,3-tricarboxylate = 2-methyl-cis-aconitate + H2O [RHEA:17941]

Sub-pathway: succinate from succinyl-CoA (ligase route)
Step 1 of 1: succinate--CoA ligase (ADP-forming) (EC 6.2.1.5); succinate--CoA ligase (GDP-forming) (EC 6.2.1.4). Genes: sucC (FYK34_01005, A0A5C1DC70), sucD (FYK34_01010, A0A5C1DEC6)
  succinate + ATP + CoA = succinyl-CoA + ADP + phosphate [RHEA:17661]
  GTP + succinate + CoA = succinyl-CoA + GDP + phosphate [RHEA:22120]

Sub-pathway: fumarate from succinate (eukaryal route)
Step 1 of 1: succinate dehydrogenase (EC 1.3.5.1). Genes: sdhA (FYK34_00965, A0A5C1DF47)
  a quinone + succinate = fumarate + a quinol [RHEA:40523]

Sub-pathway: (S)-malate from fumarate
Step 1 of 1: fumarate hydratase (EC 4.2.1.2). Genes: fumC (FYK34_13510, A0A5C1DIW6)
  (S)-malate = fumarate + H2O [RHEA:12460]

Not placed at a step:
Other members. Genes: FYK34_04040 (A0A5C1DDI7), sdhD (FYK34_00960, A0A5C1DEC0)

Pathway: tricarboxylic acid cycle (carbohydrate metabolism) in Chromobacterium paludis.
